One subsystem of EMBL GEMs Nocardia pneumoniae NBRC 100136, a genome-scale metabolic model of Nocardia pneumoniae NBRC 100136: 4 reactions and 2 genes.
The model file names no subsystems; reactions are grouped by the subsystem or pathway that their identifiers have in BiGG, VMH, KEGG or MetaCyc, so a group may be only a fragment of its pathway.

1. D-alanine-D-alanine dipeptidase, EC 3.4.13.22
   D-Alanyl-D-alanine + H2O -> 2 D-Alanine  (cytosol)
   Genes: WP_040774659.1

2. Murein D,D-endopeptidase (murein4px4p) (periplasm)
   H2O + Two disacharide linked murein units, tetrapeptide corsslinked tetrapeptide (A2pm->D-ala) (middle of chain) -> Two linked disacharide tetrapeptide murein units (uncrosslinked, middle of chain)  (periplasm)
   Genes: WP_085996995.1

3. Murein lytic transglycosylase (murein4p4p) (periplasm)
   Two linked disacharide tetrapeptide murein units (uncrosslinked, middle of chain) -> 2 N-Acetyl-D-glucosamine(anhydrous)N-Acetylmuramyl-tetrapeptide  (periplasm)

4. N-Acetyl-D-glucosamine(anhydrous)N-Acetylmuramyl-tetrapeptide amidase (periplasm)
   N-Acetyl-D-glucosamine(anhydrous)N-Acetylmuramyl-tetrapeptide + H2O -> L-alanine-D-glutamate-meso-2,6-diaminoheptanedioate-D-alanine + N-Acetyl-D-glucosamine(anhydrous)N-Acetylmuramic acid  (periplasm)

Subsystem: Murein Recycling